Pathway: Citrate cycle (TCA cycle) - Ligilactobacillus agilis
KEGG pathway lagl00020
Organism: Ligilactobacillus agilis (Prokaryotes > Bacteria > Bacilli > Ligilactobacillus)
The steps and any description are KEGG's general ones. This genome's genes are matched to them by orthology.
Class: Metabolism > Carbohydrate metabolism

## Pyruvate oxidation, pyruvate => acetyl-CoA (module M00307, complete in this genome)
Step 1: Pyruvate + Thiamin diphosphate => 2-(alpha-Hydroxyethyl)thiamine diphosphate. Pyruvate + Thiamin diphosphate <=> 2-(alpha-Hydroxyethyl)thiamine diphosphate + CO2 (R00014, EC 1.2.4.1). Catalysed by pyruvate dehydrogenase E1 component subunit alpha: BEN83_09920; pyruvate dehydrogenase E1 component subunit beta: BEN83_09925.
Step 2: 2-(alpha-Hydroxyethyl)thiamine diphosphate + Enzyme N6-(lipoyl)lysine <=> [Dihydrolipoyllysine-residue acetyltransferase] S-acetyldihydrolipoyllysine + Thiamin diphosphate (R03270, EC 1.2.4.1). Catalysed by pyruvate dehydrogenase E1 component subunit alpha: BEN83_09920; pyruvate dehydrogenase E1 component subunit beta: BEN83_09925.
Step 3: [Dihydrolipoyllysine-residue acetyltransferase] S-acetyldihydrolipoyllysine <=> Acetyl-CoA + Enzyme N6-(dihydrolipoyl)lysine. Acetyl-CoA + Enzyme N6-(dihydrolipoyl)lysine <=> CoA + [Dihydrolipoyllysine-residue acetyltransferase] S-acetyldihydrolipoyllysine (R02569, EC 2.3.1.12). Catalysed by pyruvate dehydrogenase E2 component (dihydrolipoyllysine-residue acetyltransferase): BEN83_09930.
* Alternative to steps 1-3: Pyruvate => Acetyl-CoA. Pyruvate + CoA + NAD+ <=> Acetyl-CoA + CO2 + NADH + H+ (R00209, EC 1.2.1.104). Catalysed by pyruvate dehydrogenase E1 component subunit alpha: BEN83_09920; pyruvate dehydrogenase E1 component subunit beta: BEN83_09925; dihydrolipoyl dehydrogenase: BEN83_09935; pyruvate dehydrogenase E2 component (dihydrolipoyllysine-residue acetyltransferase): BEN83_09930.
Step 4: Enzyme N6-(dihydrolipoyl)lysine <=> Enzyme N6-(lipoyl)lysine. Enzyme N6-(dihydrolipoyl)lysine + NAD+ <=> Enzyme N6-(lipoyl)lysine + NADH + H+ (R07618, EC 1.8.1.4). Catalysed by dihydrolipoyl dehydrogenase: BEN83_09935.

## Further reactions
* Citrate <=> cis-Aconitate. Citrate <=> cis-Aconitate + H2O (R01325, EC 4.2.1.3). Catalysed by aconitate hydratase A / 2-methylisocitrate dehydratase: BEN83_08375.
* cis-Aconitate <=> Isocitrate. Isocitrate <=> cis-Aconitate + H2O (R01900, EC 4.2.1.3). Catalysed by aconitate hydratase A / 2-methylisocitrate dehydratase: BEN83_08375.
* Oxaloacetate => Phosphoenolpyruvate. ATP + Oxaloacetate <=> ADP + Phosphoenolpyruvate + CO2 (R00341, EC 4.1.1.49). Catalysed by phosphoenolpyruvate carboxykinase (ATP): BEN83_07030.
* Pyruvate => Oxaloacetate. ATP + Pyruvate + HCO3- <=> ADP + Orthophosphate + Oxaloacetate (R00344, EC 6.4.1.1). Catalysed by pyruvate carboxylase: BEN83_05595.

## Modules complete in this genome
* Pyruvate oxidation, pyruvate => acetyl-CoA (M00307)
